# Protein biosynthesis > ribosome biogenesis > large ribosomal subunit (LSU) > LSU proteome > component RPL13

Organism: Pisum sativum
Source: MapMan bin assignment (PLAZA 5.0)

Genes assigned to this bin (3):
- Psat2g045120
- Psat2g143720
- Psat6g006640

Identifier: 17.1.2.1.13
Parent bin: Protein biosynthesis > ribosome biogenesis > large ribosomal subunit (LSU) > LSU proteome
